PGSC0003DMG400000828 targets
Solanum tuberosum, PlantRegMap

Method: promoter scan with the factor's binding motif, no further support

Genes with the motif in their promoter (310):
PGSC0003DMG400028971, PGSC0003DMG400038784, PGSC0003DMG402024348, PGSC0003DMG400023343, PGSC0003DMG400041458, PGSC0003DMG400009571, PGSC0003DMG400012129, PGSC0003DMG400043644, PGSC0003DMG400043048, PGSC0003DMG400020759, PGSC0003DMG400010868, PGSC0003DMG400039059, PGSC0003DMG400036451, PGSC0003DMG400043959, PGSC0003DMG402018380, PGSC0003DMG400047168, PGSC0003DMG400015629, PGSC0003DMG401023552, PGSC0003DMG400016482, PGSC0003DMG400019003, PGSC0003DMG400029790, PGSC0003DMG400041061, PGSC0003DMG402029354, PGSC0003DMG400024809, PGSC0003DMG400040971,
PGSC0003DMG400035889, PGSC0003DMG400036904, PGSC0003DMG400000356, PGSC0003DMG400010779, PGSC0003DMG400046958, PGSC0003DMG400041200, PGSC0003DMG400011478, PGSC0003DMG400031848, PGSC0003DMG400038105, PGSC0003DMG400025819, PGSC0003DMG401024930, PGSC0003DMG400014385, PGSC0003DMG400015852, PGSC0003DMG400026076, PGSC0003DMG400031468, PGSC0003DMG400014259, PGSC0003DMG400006249, PGSC0003DMG402006445, PGSC0003DMG400029833, PGSC0003DMG400044597, PGSC0003DMG400008533, PGSC0003DMG400045177, PGSC0003DMG400002719, PGSC0003DMG400031311, PGSC0003DMG400035210,
PGSC0003DMG400032778, PGSC0003DMG400021441, PGSC0003DMG400028338, PGSC0003DMG400010557, PGSC0003DMG400017369, PGSC0003DMG400021668, PGSC0003DMG400025216, PGSC0003DMG400017219, PGSC0003DMG400029435, PGSC0003DMG400004315, PGSC0003DMG400016869, PGSC0003DMG400022373, PGSC0003DMG400029254, PGSC0003DMG400027695, PGSC0003DMG400045602, PGSC0003DMG400023163, PGSC0003DMG400009557, PGSC0003DMG400035853, PGSC0003DMG400004067, PGSC0003DMG400016273, PGSC0003DMG400035189, PGSC0003DMG400001435, PGSC0003DMG400039020, PGSC0003DMG402000111, PGSC0003DMG400046359,
PGSC0003DMG400008438, PGSC0003DMG400028591, PGSC0003DMG400023030, PGSC0003DMG400034526, PGSC0003DMG400029954, PGSC0003DMG400027824, PGSC0003DMG400019137, PGSC0003DMG400000017, PGSC0003DMG400024891, PGSC0003DMG400003353, PGSC0003DMG400023839, PGSC0003DMG400002695, PGSC0003DMG400019280, PGSC0003DMG401017989, PGSC0003DMG400003568, PGSC0003DMG400038903, PGSC0003DMG400015021, PGSC0003DMG401013914, PGSC0003DMG400011663, PGSC0003DMG400029417, PGSC0003DMG400020729, PGSC0003DMG400035190, PGSC0003DMG400024032, PGSC0003DMG402000895, PGSC0003DMG400033058,
PGSC0003DMG400006629, PGSC0003DMG400007206, PGSC0003DMG400003978, PGSC0003DMG400042211, PGSC0003DMG400040428, PGSC0003DMG400022255, PGSC0003DMG400035036, PGSC0003DMG400007976, PGSC0003DMG400001105, PGSC0003DMG400010207, PGSC0003DMG400035616, PGSC0003DMG402002661, PGSC0003DMG401006445, PGSC0003DMG400023977, PGSC0003DMG400042617, PGSC0003DMG400043564, PGSC0003DMG400015061, PGSC0003DMG400037159, PGSC0003DMG400020852, PGSC0003DMG400000444, PGSC0003DMG400035451, PGSC0003DMG401000095, PGSC0003DMG400044533, PGSC0003DMG400034977, PGSC0003DMG400008852,
PGSC0003DMG400014588, PGSC0003DMG401020329, PGSC0003DMG400037673, PGSC0003DMG400019182, PGSC0003DMG400001423, PGSC0003DMG400034745, PGSC0003DMG400035515, PGSC0003DMG400046217, PGSC0003DMG400039393, PGSC0003DMG400039584, PGSC0003DMG400038256, PGSC0003DMG402011204, PGSC0003DMG400044270, PGSC0003DMG400012522, PGSC0003DMG400042053, PGSC0003DMG400035718, PGSC0003DMG400035327, PGSC0003DMG400028587, PGSC0003DMG402018402, PGSC0003DMG400037291, PGSC0003DMG400036396, PGSC0003DMG400025878, PGSC0003DMG400045711, PGSC0003DMG400042257, PGSC0003DMG402026906,
PGSC0003DMG400020377, PGSC0003DMG400041038, PGSC0003DMG400008216, PGSC0003DMG400046130, PGSC0003DMG401012957, PGSC0003DMG400047284, PGSC0003DMG400041788, PGSC0003DMG400011790, PGSC0003DMG400041029, PGSC0003DMG400024113, PGSC0003DMG400001269, PGSC0003DMG400013929, PGSC0003DMG402026984, PGSC0003DMG402013738, PGSC0003DMG402015043, PGSC0003DMG400022217, PGSC0003DMG400037026, PGSC0003DMG401017236, PGSC0003DMG400011858, PGSC0003DMG400003885, PGSC0003DMG401018748, PGSC0003DMG400032133, PGSC0003DMG400005737, PGSC0003DMG400034835, PGSC0003DMG400029263,
PGSC0003DMG400031004, PGSC0003DMG400016738, PGSC0003DMG400029605, PGSC0003DMG400025145, PGSC0003DMG400028898, PGSC0003DMG400019734, PGSC0003DMG402016617, PGSC0003DMG400027463, PGSC0003DMG400043018, PGSC0003DMG401019242, PGSC0003DMG400006318, PGSC0003DMG400018618, PGSC0003DMG400004920, PGSC0003DMG400035984, PGSC0003DMG400007676, PGSC0003DMG400047234, pom30, PGSC0003DMG402030236, PGSC0003DMG402009045, PGSC0003DMG400005926, PGSC0003DMG400029062, PGSC0003DMG400022558, PGSC0003DMG401017925, PGSC0003DMG400035382, PGSC0003DMG400036350,
PGSC0003DMG400042679, PGSC0003DMG400027519, PGSC0003DMG400010942, PGSC0003DMG400042037, PGSC0003DMG400011546, PGSC0003DMG400037418, PGSC0003DMG400030912, PGSC0003DMG400000153, PGSC0003DMG400011181, PGSC0003DMG400012609, PGSC0003DMG400008347, PGSC0003DMG400022493, PGSC0003DMG400044616, PGSC0003DMG400007096, PGSC0003DMG400018733, PGSC0003DMG400004638, PGSC0003DMG400030684, PGSC0003DMG400003828, PGSC0003DMG402025767, PGSC0003DMG400042486, PGSC0003DMG400045306, PGSC0003DMG401004392, PGSC0003DMG402008784, PGSC0003DMG400023125, PGSC0003DMG400006464,
PGSC0003DMG400001087, PGSC0003DMG400002416, PGSC0003DMG400022168, PGSC0003DMG400045303, PGSC0003DMG400029391, PGSC0003DMG400024656, PGSC0003DMG400031348, PGSC0003DMG400039592, PGSC0003DMG401029949, PGSC0003DMG400042059, PGSC0003DMG400021934, PGSC0003DMG400045528, PGSC0003DMG400013981, PGSC0003DMG400016259, PGSC0003DMG400047197, PGSC0003DMG400030084, PGSC0003DMG400047157, PGSC0003DMG400045990, PGSC0003DMG400030951, PGSC0003DMG400045289, PGSC0003DMG400036122, PGSC0003DMG401019012, PGSC0003DMG400020131, PGSC0003DMG400015336, PGSC0003DMG400046462,
PGSC0003DMG400000416, PGSC0003DMG400044323, PGSC0003DMG400003367, PGSC0003DMG400040555, PGSC0003DMG400011361, PGSC0003DMG400040367, PGSC0003DMG400019210, PGSC0003DMG400039595, PGSC0003DMG400014858, PGSC0003DMG400001847, PGSC0003DMG400036079, PGSC0003DMG400037614, PGSC0003DMG400036242, PGSC0003DMG400029655, PGSC0003DMG400008201, PGSC0003DMG401008909, PGSC0003DMG400004308, PGSC0003DMG400005272, PGSC0003DMG400045107, PGSC0003DMG400040199, PGSC0003DMG400018858, PGSC0003DMG400006741, PGSC0003DMG400017550, PGSC0003DMG400014467, PGSC0003DMG400001527,
PGSC0003DMG400021314, PGSC0003DMG400039028, PGSC0003DMG400002136, PGSC0003DMG400040355, PGSC0003DMG400013258, PGSC0003DMG402008909, PGSC0003DMG400017238, PGSC0003DMG400006245, PGSC0003DMG400034379, PGSC0003DMG400009371, PGSC0003DMG400009360, PGSC0003DMG402004840, PGSC0003DMG400046071, PGSC0003DMG400034459, PGSC0003DMG402008332, PGSC0003DMG400029434, PGSC0003DMG400000332, PGSC0003DMG400037069, PGSC0003DMG400043183, PGSC0003DMG400025919, PGSC0003DMG400043391, PGSC0003DMG400040229, PGSC0003DMG400038854, PGSC0003DMG400016665, PGSC0003DMG400011291,
PGSC0003DMG400040973, PGSC0003DMG400040508, PGSC0003DMG400040345, PGSC0003DMG400001977, PGSC0003DMG401029843, PGSC0003DMG400028433, PGSC0003DMG400024811, PGSC0003DMG400013486, PGSC0003DMG400047308, PGSC0003DMG400043982
